A KEGG organism pathway
Organism: Silurus meridionalis (southern catfish) (Eukaryotes > Animals > Fishes > Siluriformes)
Derived from the reference map by orthology, which does not show that the pathway is active here.

[Reaction sequence 1]
1. L-Glutamate => 4-Aminobutanoate. L-Glutamate <=> 4-Aminobutanoate + CO2 (R00261, EC 4.1.1.15). Catalysed by glutamate decarboxylase: gad3 (124402994), gad1a (124382208), gad2 (124384965), gad1b (124387628).
2. 4-Aminobutanoate <=> Succinate semialdehyde. 4-Aminobutanoate + 2-Oxoglutarate <=> Succinate semialdehyde + L-Glutamate (R01648, EC 2.6.1.19). Catalysed by 4-aminobutyrate aminotransferase / (S)-3-amino-2-methylpropionate transaminase: abat (124396563).
3. Succinate semialdehyde => Succinate. Succinate semialdehyde + NAD+ + H2O <=> Succinate + NADH + H+ (R00713, EC 1.2.1.24). Catalysed by succinate-semialdehyde dehydrogenase: aldh5a1 (124384287).

[Further reactions]
- L-Glutamate <=> Ammonia + 2-Oxoglutarate. L-Glutamate + NAD+ + H2O <=> 2-Oxoglutarate + Ammonia + NADH + H+ (R00243, EC 1.4.1.3). Catalysed by glutamate dehydrogenase (NAD(P)+): glud1a (124375919), glud1b (124388649).
- L-Glutamate <=> Ammonia + 2-Oxoglutarate. L-Glutamate + NADP+ + H2O <=> 2-Oxoglutarate + Ammonia + NADPH + H+ (R00248, EC 1.4.1.3). Catalysed by glutamate dehydrogenase (NAD(P)+): glud1a, glud1b.
- L-Glutamate => L-Glutamine. ATP + L-Glutamate + Ammonia <=> ADP + Orthophosphate + L-Glutamine (R00253, EC 6.3.1.2). Catalysed by glutamine synthetase: glula (124403207), 124397748, 124397987, glulb (124391434).
- L-Glutamine => Ammonia + L-Glutamate. L-Glutamine + H2O <=> L-Glutamate + Ammonia (R00256, EC 3.5.1.2, 6.3.5.5). Catalysed by glutaminase: gls2a (124400401), gls2b (124402542), glsb (124383373), glsl (124385944), glsa (124379861); carbamoyl-phosphate synthase / aspartate carbamoyltransferase / dihydroorotase: cad (124400907).
- Ammonia => Carbamoyl phosphate. 2 ATP + Ammonia + CO2 + H2O <=> 2 ADP + Orthophosphate + Carbamoyl phosphate (R00149, EC 6.3.4.16). Catalysed by carbamoyl-phosphate synthase (ammonia): cps1 (124383048).
- L-Glutamine => Carbamoyl phosphate. 2 ATP + L-Glutamine + HCO3- + H2O <=> 2 ADP + Orthophosphate + L-Glutamate + Carbamoyl phosphate (R00575, EC 6.3.5.5). Catalysed by carbamoyl-phosphate synthase / aspartate carbamoyltransferase / dihydroorotase: cad.
- 2-Oxoglutaramate => 2-Oxoglutarate. 2-Oxoglutaramate + H2O <=> 2-Oxoglutarate + Ammonia (R00269, EC 3.5.1.3). Catalysed by omega-amidase: nit2 (124385955).
- L-Glutamine => D-Glucosamine 6-phosphate. L-Glutamine + D-Fructose 6-phosphate <=> L-Glutamate + D-Glucosamine 6-phosphate (R00768, EC 2.6.1.16). Catalysed by glutamine---fructose-6-phosphate transaminase (isomerizing): gfpt2 (124397968), gfpt1 (124400128).
- L-Glutamine => 5-Phosphoribosylamine. 5-Phosphoribosylamine + Diphosphate + L-Glutamate <=> L-Glutamine + 5-Phospho-alpha-D-ribose 1-diphosphate + H2O (R01072, EC 2.4.2.14). Catalysed by amidophosphoribosyltransferase: ppat (124376691).
- Citrate => beta-Citryl-L-glutamate. ATP + Citrate + L-Glutamate <=> ADP + Orthophosphate + beta-Citryl-L-glutamate (R10677, EC 6.3.1.17). Catalysed by beta-citrylglutamate/N-acetylaspartylglutamate synthase: rimkla (124399561).
- L-Alanine <=> Pyruvate. L-Alanine + 2-Oxoglutarate <=> Pyruvate + L-Glutamate (R00258, EC 2.6.1.2). Catalysed by alanine transaminase: gpt (124402788), gpt2 (124380087), 124387814, si:ch211-217a12.1 (124388953).
- L-Alanine => Pyruvate. L-Alanine + Glyoxylate <=> Pyruvate + Glycine (R00369, EC 2.6.1.44). Catalysed by alanine-glyoxylate transaminase / (R)-3-amino-2-methylpropionate-pyruvate transaminase: agxt2 (124398429); alanine-glyoxylate transaminase / serine-glyoxylate transaminase / serine-pyruvate transaminase: agxtb (124394223), agxta (124394267).
- 2-Oxosuccinamate => Oxaloacetate. 2-Oxosuccinamate + H2O <=> Oxaloacetate + Ammonia (R00348, EC 3.5.1.3). Catalysed by omega-amidase: nit2.
- L-Aspartate <=> Oxaloacetate. L-Aspartate + 2-Oxoglutarate <=> Oxaloacetate + L-Glutamate (R00355, EC 2.6.1.1). Catalysed by aspartate aminotransferase, cytoplasmic: got1l1 (124399647), got1 (124376080); aspartate aminotransferase, mitochondrial: got2a (124396159).
- L-Aspartate => Oxaloacetate. L-Aspartate + H2O + Oxygen <=> Oxaloacetate + Ammonia + Hydrogen peroxide (R00357, EC 1.4.3.2). Catalysed by L-amino-acid oxidase: il4i1 (124394502).
- D-Aspartate => Oxaloacetate. D-Aspartate + H2O + Oxygen <=> Oxaloacetate + Ammonia + Hydrogen peroxide (R00359, EC 1.4.3.1). Catalysed by D-aspartate oxidase: ddo (124390369).
- L-Asparagine => L-Aspartate. L-Asparagine + H2O <=> L-Aspartate + Ammonia (R00485, EC 3.5.1.1). Catalysed by L-asparaginase / beta-aspartyl-peptidase: si:dkey-103j14.5 (124403774), asrgl1 (124375597).
- L-Aspartate => N-Acetyl-L-aspartate. Acetyl-CoA + L-Aspartate <=> CoA + N-Acetyl-L-aspartate (R00487, EC 2.3.1.17). Catalysed by aspartate N-acetyltransferase: aspnat (124387040).
- N-Acetyl-L-aspartate => L-Aspartate. N-Acetyl-L-aspartate + H2O <=> Acetate + L-Aspartate (R00488, EC 3.5.1.15). Catalysed by aspartoacylase: aspa (124379210).
- L-Aspartate <=> L-Asparagine. ATP + L-Aspartate + L-Glutamine + H2O <=> AMP + Diphosphate + L-Asparagine + L-Glutamate (R00578, EC 6.3.5.4). Catalysed by asparagine synthase (glutamine-hydrolysing): asns (124382180).
- L-Aspartate => N6-(1,2-Dicarboxyethyl)-AMP. GTP + IMP + L-Aspartate <=> GDP + Orthophosphate + N6-(1,2-Dicarboxyethyl)-AMP (R01135, EC 6.3.4.4). Catalysed by adenylosuccinate synthase: adss2l (124398402), adss2 (124403066), adss1 (124390360).
- N6-(1,2-Dicarboxyethyl)-AMP => Fumarate. N6-(1,2-Dicarboxyethyl)-AMP <=> Fumarate + AMP (R01083, EC 4.3.2.2). Catalysed by adenylosuccinate lyase: adsl (124397313).
- L-Aspartate => N-Carbamoyl-L-aspartate. Carbamoyl phosphate + L-Aspartate <=> Orthophosphate + N-Carbamoyl-L-aspartate (R01397, EC 2.1.3.2). Catalysed by carbamoyl-phosphate synthase / aspartate carbamoyltransferase / dihydroorotase: cad.
- L-Aspartate => N-(L-Arginino)succinate. ATP + L-Citrulline + L-Aspartate <=> AMP + Diphosphate + N-(L-Arginino)succinate (R01954, EC 6.3.4.5). Catalysed by argininosuccinate synthase: ass1 (124379318).
- N-(L-Arginino)succinate => Fumarate. N-(L-Arginino)succinate <=> Fumarate + L-Arginine (R01086, EC 4.3.2.1). Catalysed by argininosuccinate lyase: asl (124398373).
- N-Acetyl-L-aspartate => N-Acetylaspartylglutamate. ATP + N-Acetyl-L-aspartate + L-Glutamate <=> ADP + Orthophosphate + N-Acetylaspartylglutamate (R10678, EC 6.3.2.41). Catalysed by beta-citrylglutamate/N-acetylaspartylglutamate synthase: rimkla.

[Compounds on the reference map, across all species]
Ammonia; Pyruvate; L-Glutamate; 2-Oxoglutarate; Oxaloacetate; L-Alanine; Succinate; L-Aspartate; L-Glutamine; Fumarate; L-Asparagine; Citrate; Carbamoyl phosphate; Succinate semialdehyde; 4-Aminobutanoate; D-Glucosamine 6-phosphate; D-Aspartate; N-Carbamoyl-L-aspartate; 2-Oxoglutaramate; N-Acetyl-L-aspartate; 2-Oxosuccinamate; 5-Phosphoribosylamine; N-(L-Arginino)succinate; N6-(1,2-Dicarboxyethyl)-AMP; (S)-1-Pyrroline-5-carboxylate; N-Acetylaspartylglutamate; beta-Citryl-L-glutamate; N-Acetylaspartylglutamylglutamate

The pathway described above: Alanine, aspartate and glutamate metabolism - Silurus meridionalis (southern catfish)
KEGG pathway smeo00250
Class: Metabolism > Amino acid metabolism

[Modules complete in this genome]
- GABA (gamma-Aminobutyrate) shunt (M00027)

[Related pathways]
- Glycolysis / Gluconeogenesis; Citrate cycle (TCA cycle); Arginine biosynthesis; Purine metabolism; Pyrimidine metabolism; Glycine, serine and threonine metabolism; Arginine and proline metabolism; Histidine metabolism; beta-Alanine metabolism; D-Amino acid metabolism; Glutathione metabolism; Amino sugar and nucleotide sugar metabolism; Pyruvate metabolism; Glyoxylate and dicarboxylate metabolism; Butanoate metabolism; Nicotinate and nicotinamide metabolism; Pantothenate and CoA biosynthesis; Porphyrin metabolism; Nitrogen metabolism
